A KEGG organism pathway
Organism: Megalopta genalis (Eukaryotes > Animals > Insects > Hymenoptera)
Derived from the reference map by orthology, which does not show that the pathway is active here.

Genes
- mtSSB (117227121): single-stranded DNA-binding protein, mitochondrial [K03111]
- Pms2 (117222833): mismatch repair endonuclease PMS2-like [K10858]
- Mlh1 (117219690): DNA mismatch repair protein Mlh1 isoform X1 [K08734]
- Msh6 (117219262): probable DNA mismatch repair protein Msh6 [K08737]
- spel1 (117219850): DNA mismatch repair protein Msh2 [K08735]
- Gnf1 (117218335): replication factor C subunit 1 [K10754]
- RfC4 (117220307): replication factor C subunit 2 [K10755]
- 117229817: replication factor C subunit 4 isoform X1 [K10755]
- RfC38 (117226395): replication factor C subunit 3 [K10756]
- RfC3 (117229807): replication factor C subunit 5 [K10756]
- 117222646: proliferating cell nuclear antigen-like [K04802]
- 117223500: proliferating cell nuclear antigen [K04802]
- tos (117224065): exonuclease 1-like [K10746; EC 3.1.-.-]
- 117228524: exonuclease 1-like isoform X1 [K10746; EC 3.1.-.-]
- RpA-70 (117219224): replication protein A 70 kDa DNA-binding subunit [K07466]
- 117223550: replication protein A 32 kDa subunit-like [K10739]
- 117229872: uncharacterized protein LOC117229872 isoform X1 [K10740]
- PolD1 (117227904): DNA polymerase delta catalytic subunit [K02327; EC 2.7.7.7]
- 117224554: DNA polymerase delta small subunit-like isoform X1 [K02328]
- 117226655: DNA polymerase delta small subunit-like [K02328]
- 117228573: DNA polymerase delta subunit 3-like [K03504]
- DNAlig1 (117217912): DNA ligase 1 isoform X1 [K10747; EC 6.5.1.1, 6.5.1.6, 6.5.1.7]

The pathway described above: Mismatch repair - Megalopta genalis
KEGG pathway mgen03430
Class: Genetic Information Processing > Replication and repair
